16bestgem Heterosigma akashiwo, a genome-scale metabolic model of Heterosigma akashiwo: subsystems with one or two reactions (part 6 of 10)

- protoheme + (2E,6E)-farnesyl diphosphate + H2O -> ferroheme o + diphosphate in the cytosol. heme o biosynthesis, encoded by H_akashiwo_Contig1620_9_1.
Subsystem: heme a biosynthesis

- L-histidine -> ammonium + urocanate in the cytosol. L-Histidine ammonia-lyase, encoded by H_akashiwo_Contig972_4_1.
Subsystem: L-histidine degradation VI

- L-histidine -> ammonium + urocanate in the cytosol. L-Histidine ammonia-lyase, encoded by H_akashiwo_Contig972_4_1.
Subsystem: L-histidine degradation II

- L-histidine -> ammonium + urocanate in the cytosol. L-Histidine ammonia-lyase, encoded by H_akashiwo_Contig972_4_1.
Subsystem: L-histidine degradation I

- protoheme + an apo-[c-type cytochrome] with reduced L-cysteine residues -> a c-type cytochrome in the cytosol. cytochrome c heme-lyase, encoded by H_akashiwo_Contig2_69_1.
Subsystem: cytochrome c biogenesis (system III type)

- protoheme + an apo-[c-type cytochrome] with reduced L-cysteine residues -> a c-type cytochrome in the cytosol. cytochrome c heme-lyase, encoded by H_akashiwo_Contig2_69_1.
Subsystem: cytochrome c biogenesis (system II type)

- cis-homoaconitate + H2O -> (1R,2S)-homoisocitrate in the cytosol. Homoisocitrate hydro-lyase, encoded by (H_akashiwo_Contig329_19_1) or (H_akashiwo_Contig114_3_1).
Subsystem: coenzyme B biosynthesis

- 5-methyltetrahydropteroyl tri-L-glutamate + L-homocysteine -> tetrahydropteroyl tri-L-glutamate + L-methionine in the cytosol. 5-methyltetrahydropteroyltri-L-glutamate:L-homocysteine S-methyltransferase, encoded by H_akashiwo_Contig952_8_4.
- ATP + L-methionine + H2O -> S-adenosyl-L-methionine + phosphate + diphosphate in the cytosol. ATP:L-methione S-adenosyltransferase, encoded by (H_akashiwo_Contig122_17_1) or (H_akashiwo_Contig234_18_1).
Subsystem: S-adenosyl-L-methionine salvage I

- 5-methyltetrahydropteroyl tri-L-glutamate + L-homocysteine -> tetrahydropteroyl tri-L-glutamate + L-methionine in the cytosol. 5-methyltetrahydropteroyltri-L-glutamate:L-homocysteine S-methyltransferase, encoded by H_akashiwo_Contig952_8_4.
- a 5-methyltetrahydrofolate + L-homocysteine -> L-methionine + a tetrahydrofolate in the cytosol. 5-Methyltetrahydrofolate:L-homocysteine S-methyltransferase, encoded by H_akashiwo_Contig952_8_4.
Subsystem: L-methionine biosynthesis III

- H2O + L-homocysteine -> hydrogen sulfide + 2-oxobutanoate + ammonium in the cytosol. L-Homocysteine hydrogen-sulfide-lyase (deaminating), encoded by H_akashiwo_Contig178_9_1.
- L-cysteine + H2O -> pyruvate + hydrogen sulfide + ammonium in the cytosol. cystathionine gamma-lyase, encoded by (H_akashiwo_Contig178_9_1) or (H_akashiwo_Contig1249_19_1) or (H_akashiwo_Contig2721_4_1) or (H_akashiwo_Contig112_29_1) or (H_akashiwo_Contig1033_7_1 and H_akashiwo_Contig244_16_1 and H_akashiwo_Contig564_6_1 and H_akashiwo_Contig54_46_1 and H_akashiwo_Contig1713_1_1 and H_akashiwo_Contig1383_9_1 and H_akashiwo_Contig140_15_1 and H_akashiwo_Contig2932_1_1 and H_akashiwo_Contig631_1_1 and H_akashiwo_Contig265_33_1 and H_akashiwo_Contig569_2_1 and H_akashiwo_Contig2188_4_1 and H_akashiwo_Contig140_14_1) or (H_akashiwo_Contig2721_6_1).
Subsystem: hydrogen sulfide biosynthesis II (mammalian)

- L-homoserine + ATP -> O-phospho-L-homoserine + ADP + H+ in the cytosol. ATP:L-homoserine O-phosphotransferase, encoded by (H_akashiwo_Contig2379_3_1 and H_akashiwo_Contig2379_2_1 and H_akashiwo_Contig2379_1_1 and H_akashiwo_Contig246_1_1) or (H_akashiwo_Contig1141_1_1).
- O-phospho-L-homoserine + H2O -> phosphate + L-threonine in the cytosol. O-Phospho-L-homoserine phospho-lyase (adding water), encoded by (H_akashiwo_Contig77_17_2) or (H_akashiwo_Contig19_71_1).
Subsystem: L-threonine biosynthesis

- (S)-4-hydroxymandelonitrile -> 4-hydroxybenzaldehyde + hydrogen cyanide in the cytosol. 4-Hydroxymandelonitrile hydroxybenzaldehyde-lyase, encoded by (H_akashiwo_Contig2851_2_1 and H_akashiwo_Contig697_6_1 and H_akashiwo_Contig2840_1_1) or (H_akashiwo_Contig697_6_1) or (H_akashiwo_Contig2851_2_1 and H_akashiwo_Contig2840_1_1).
Subsystem: dhurrin degradation

- (S)-3-hydroxy-3-methylglutaryl-CoA -> acetoacetate + acetyl-CoA in the cytosol. (S)-3-Hydroxy-3-methylglutaryl-CoA acetoacetate-lyase, encoded by H_akashiwo_Contig258_24_1.
Subsystem: mevalonate degradation

- acetoacetyl-CoA + H2O + acetyl-CoA <-> H+ + CoA + (S)-3-hydroxy-3-methylglutaryl-CoA in the cytosol. (S)-3-Hydroxy-3-methylglutaryl-CoA acetoacetyl-CoA-lyase, encoded by H_akashiwo_Contig452_17_1.
- (S)-3-hydroxy-3-methylglutaryl-CoA <-> H2O + 3-methylglutaconyl-CoA in the cytosol. (S)-3-Hydroxy-3-methylglutaryl-CoA hydro-lyase, encoded by (H_akashiwo_Contig1734_3_1) or (H_akashiwo_Contig266_2_1) or (H_akashiwo_Contig511_4_1).
Subsystem: ferrichrome A biosynthesis

- D-glycerate + NAD(P)+ <-> hydroxypyruvate + NAD(P)H + H+ in the cytosol. D-Glycerate:NADP+ 2-oxidoreductase, encoded by H_akashiwo_Contig1592_6_1.
Subsystem: L-serine biosynthesis II

- chorismate <-> isochorismate in the cytosol. Chorismate hydroxymutase, encoded by (H_akashiwo_Contig2525_1_1) or (H_akashiwo_Contig131_3_1 and H_akashiwo_Contig1388_1_1 and H_akashiwo_Contig844_6_1) or (H_akashiwo_Contig1388_1_1).
Subsystem: 2,3-dihydroxybenzoate biosynthesis

- chorismate <-> isochorismate in the cytosol. Chorismate hydroxymutase, encoded by (H_akashiwo_Contig2525_1_1) or (H_akashiwo_Contig131_3_1 and H_akashiwo_Contig1388_1_1 and H_akashiwo_Contig844_6_1) or (H_akashiwo_Contig1388_1_1).
Subsystem: salicylate biosynthesis I

- chorismate <-> isochorismate in the cytosol. Chorismate hydroxymutase, encoded by (H_akashiwo_Contig2525_1_1) or (H_akashiwo_Contig131_3_1 and H_akashiwo_Contig1388_1_1 and H_akashiwo_Contig844_6_1) or (H_akashiwo_Contig1388_1_1).
Subsystem: salicylate biosynthesis II

- L-kynurenine + dioxygen + NADPH + H+ -> 3-hydroxy-L-kynurenine + H2O + NADP+ in the cytosol. Kynurenine 3-monooxygenase, encoded by (H_akashiwo_Contig373_12_1) or (H_akashiwo_Contig1542_14_1) or (H_akashiwo_Contig855_9_1) or (H_akashiwo_Contig440_13_1 and H_akashiwo_Contig259_18_1 and H_akashiwo_Contig259_17_1) or (H_akashiwo_Contig881_5_1) or (H_akashiwo_Contig2903_1_1) or (H_akashiwo_Contig1034_10_1) or (H_akashiwo_Contig683_2_1) or (H_akashiwo_Contig258_16_1).
- L-tryptophan + dioxygen -> N-Formyl-L-kynurenine in the cytosol. D-tryptophan:oxygen 2,3-oxidoreductase (decyclizing), encoded by H_akashiwo_Contig914_15_1 and H_akashiwo_Contig2389_2_1 and H_akashiwo_Contig22_13_2 and H_akashiwo_Contig798_9_1 and H_akashiwo_Contig433_9_1 and H_akashiwo_Contig230_4_1 and H_akashiwo_Contig436_11_1.
Subsystem: 3-hydroxy-4-methyl-anthranilate biosynthesis I

- L-kynurenine + dioxygen + NADPH + H+ -> 3-hydroxy-L-kynurenine + H2O + NADP+ in the cytosol. Kynurenine 3-monooxygenase, encoded by (H_akashiwo_Contig373_12_1) or (H_akashiwo_Contig1542_14_1) or (H_akashiwo_Contig855_9_1) or (H_akashiwo_Contig440_13_1 and H_akashiwo_Contig259_18_1 and H_akashiwo_Contig259_17_1) or (H_akashiwo_Contig881_5_1) or (H_akashiwo_Contig2903_1_1) or (H_akashiwo_Contig1034_10_1) or (H_akashiwo_Contig683_2_1) or (H_akashiwo_Contig258_16_1).
- L-tryptophan + dioxygen -> N-Formyl-L-kynurenine in the cytosol. D-tryptophan:oxygen 2,3-oxidoreductase (decyclizing), encoded by H_akashiwo_Contig914_15_1 and H_akashiwo_Contig2389_2_1 and H_akashiwo_Contig22_13_2 and H_akashiwo_Contig798_9_1 and H_akashiwo_Contig433_9_1 and H_akashiwo_Contig230_4_1 and H_akashiwo_Contig436_11_1.
Subsystem: L-tryptophan degradation to 2-amino-3-carboxymuconate semialdehyde

- L-kynurenine + dioxygen + NADPH + H+ -> 3-hydroxy-L-kynurenine + H2O + NADP+ in the cytosol. Kynurenine 3-monooxygenase, encoded by (H_akashiwo_Contig373_12_1) or (H_akashiwo_Contig1542_14_1) or (H_akashiwo_Contig855_9_1) or (H_akashiwo_Contig440_13_1 and H_akashiwo_Contig259_18_1 and H_akashiwo_Contig259_17_1) or (H_akashiwo_Contig881_5_1) or (H_akashiwo_Contig2903_1_1) or (H_akashiwo_Contig1034_10_1) or (H_akashiwo_Contig683_2_1) or (H_akashiwo_Contig258_16_1).
- L-tryptophan + dioxygen -> N-Formyl-L-kynurenine in the cytosol. D-tryptophan:oxygen 2,3-oxidoreductase (decyclizing), encoded by H_akashiwo_Contig914_15_1 and H_akashiwo_Contig2389_2_1 and H_akashiwo_Contig22_13_2 and H_akashiwo_Contig798_9_1 and H_akashiwo_Contig433_9_1 and H_akashiwo_Contig230_4_1 and H_akashiwo_Contig436_11_1.
Subsystem: 3-hydroxy-4-methyl-anthranilate biosynthesis II

- L-arabinitol + NAD+ <-> L-xylulose + NADH + H+ in the cytosol. L-arabinitol 4-dehydrogenase, encoded by H_akashiwo_Contig1352_1_2.
- xylitol + NADP+ <-> L-xylulose + NADPH + H+ in the cytosol. Xylitol:NADP+ 4-oxidoreductase (L-xylulose-forming), encoded by (H_akashiwo_Contig400_17_1) or (H_akashiwo_Contig263_11_1).
Subsystem: L-arabinose degradation II

- β-L-arabinopyranose + ATP -> β-L-arabinose 1-phosphate + ADP + H+ in the cytosol. ATP:L-arabinose 1-phosphotransferase, encoded by (H_akashiwo_Contig694_14_1) or (H_akashiwo_Contig694_13_1).
Subsystem: UDP-beta-L-arabinose biosynthesis II (from beta-L-arabinose)

- β-D-fructofuranose 6-phosphate + L-glutamine <-> D-glucosamine 6-phosphate + L-glutamate in the cytosol. D-fructose-6-phosphate amidotransferase, encoded by (H_akashiwo_Contig368_27_1) or (H_akashiwo_Contig784_6_1 and H_akashiwo_Contig200_15_1) or (H_akashiwo_Contig850_8_1 and H_akashiwo_Contig1116_5_1 and H_akashiwo_Contig538_5_2 and H_akashiwo_Contig1116_5_2) or (H_akashiwo_Contig538_5_2 and H_akashiwo_Contig850_8_1 and H_akashiwo_Contig1116_5_2).
Subsystem: CMP-legionaminate biosynthesis I

- (S)-lactate + 2 an oxidized c-type cytochrome -> pyruvate + 2 a reduced c-type cytochrome + 2 H+ in the cytosol. (S)-lactate:ferricytochrome-c 2-oxidoreductase, encoded by H_akashiwo_Contig13_39_1.
Subsystem: methylglyoxal degradation V

- (3S)-2,3-epoxy-2,3-dihydrosqualene -> lanosterol in the cytosol. (S)-2,3-Epoxysqualene mutase (cyclizing, lanosterol-forming), encoded by H_akashiwo_Contig2570_4_1.
Subsystem: lanosterol biosynthesis

- dioxygen + linoleate -> (13S)-HPODE in the cytosol. Linoleate:oxygen 13-oxidoreductase, encoded by H_akashiwo_Contig118_6_1 and H_akashiwo_Contig118_7_1.
Subsystem: divinyl ether biosynthesis II

- dioxygen + linoleate -> (13S)-HPODE in the cytosol. Linoleate:oxygen 13-oxidoreductase, encoded by H_akashiwo_Contig118_6_1 and H_akashiwo_Contig118_7_1.
- dioxygen + α-linolenate -> 13(S)-HPOTE in the cytosol. rxn07659, encoded by H_akashiwo_Contig118_6_1 and H_akashiwo_Contig118_7_1.
Subsystem: traumatin and (Z)-3-hexen-1-yl acetate biosynthesis

- macrocin + S-adenosyl-L-methionine -> S-adenosyl-L-homocysteine + H+ + tylosin in the cytosol. S-Adenosyl-L-methionine:macrocin 3'''-O-methyltransferase, encoded by H_akashiwo_Contig208_13_1 and H_akashiwo_Contig1658_1_1.
Subsystem: tylosin biosynthesis

- malonate + CoA + ATP -> malonyl-CoA + AMP + diphosphate in the cytosol. RXN-12359, encoded by H_akashiwo_Contig458_10_1.
- malonyl-CoA + a soluble [acyl-carrier protein] -> CoA + a malonyl-[acp] in the cytosol. malonyl-ACP:[acyl-carrier-protein] transferase, encoded by H_akashiwo_Contig797_4_1.
Subsystem: fatty acid biosynthesis (plant mitochondria)

- malonyl-CoA + a soluble [acyl-carrier protein] -> CoA + a malonyl-[acp] in the cytosol. malonyl-ACP:[acyl-carrier-protein] transferase, encoded by H_akashiwo_Contig797_4_1.
Subsystem: mupirocin biosynthesis

- H+ + malonyl-CoA -> CO2 + acetyl-CoA in the cytosol. Malonyl-CoA carboxy-lyase, encoded by H_akashiwo_Contig905_2_1.
Subsystem: tetracenomycin C biosynthesis

- H2O + glyoxylate + acetyl-CoA -> H+ + (S)-malate + CoA in the cytosol. L-Malate glyoxylate-lyase (CoA-acetylating), encoded by H_akashiwo_Contig79_41_2.
- (R)-methylmalonyl-CoA <-> succinyl-CoA in the cytosol. (R)-2-Methyl-3-oxopropanoyl-CoA CoA-carbonylmutase, encoded by (H_akashiwo_Contig44_4_3) or (H_akashiwo_Contig595_14_1 and H_akashiwo_Contig595_15_1) or (H_akashiwo_Contig2209_1_1) or (H_akashiwo_Contig182_27_1) or (H_akashiwo_Contig463_5_1 and H_akashiwo_Contig1149_4_1).
Subsystem: crotonyl-CoA/ethylmalonyl-CoA/hydroxybutyryl-CoA cycle (engineered)

- D-mannopyranose 6-phosphate <-> β-D-fructofuranose 6-phosphate in the cytosol. D-mannose-6-phosphate aldose-ketose-isomerase, encoded by H_akashiwo_Contig2564_4_1.
Subsystem: D-mannose degradation I

- α-D-mannose 1-phosphate <-> D-mannopyranose 6-phosphate in the cytosol. D-Mannose 6-phosphate 1,6-phosphomutase, encoded by (H_akashiwo_Contig1781_1_1 and H_akashiwo_Contig1502_5_1) or (H_akashiwo_Contig28_61_1).
- D-mannopyranose 6-phosphate <-> β-D-fructofuranose 6-phosphate in the cytosol. D-mannose-6-phosphate aldose-ketose-isomerase, encoded by H_akashiwo_Contig2564_4_1.
Subsystem: beta-1,4-D-mannosyl-N-acetyl-D-glucosamine degradation

- D-mannopyranose 6-phosphate <-> β-D-fructofuranose 6-phosphate in the cytosol. D-mannose-6-phosphate aldose-ketose-isomerase, encoded by H_akashiwo_Contig2564_4_1.
Subsystem: mannitol degradation II

- D-mannopyranose 6-phosphate <-> β-D-fructofuranose 6-phosphate in the cytosol. D-mannose-6-phosphate aldose-ketose-isomerase, encoded by H_akashiwo_Contig2564_4_1.
Subsystem: mannitol biosynthesis

- D-mannopyranose 6-phosphate <-> β-D-fructofuranose 6-phosphate in the cytosol. D-mannose-6-phosphate aldose-ketose-isomerase, encoded by H_akashiwo_Contig2564_4_1.
Subsystem: PWY3O-1743

- Hg2+ + NADPH -> Hg0 + NADP+ + H+ in the cytosol. Hg:NADP+ oxidoreductase, encoded by H_akashiwo_Contig912_1_1.
Subsystem: phenylmercury acetate degradation

- (R)-methylmalonyl-CoA <-> succinyl-CoA in the cytosol. (R)-2-Methyl-3-oxopropanoyl-CoA CoA-carbonylmutase, encoded by (H_akashiwo_Contig44_4_3) or (H_akashiwo_Contig595_14_1 and H_akashiwo_Contig595_15_1) or (H_akashiwo_Contig2209_1_1) or (H_akashiwo_Contig182_27_1) or (H_akashiwo_Contig463_5_1 and H_akashiwo_Contig1149_4_1).
Subsystem: conversion of succinate to propanoate

- (R)-methylmalonyl-CoA <-> succinyl-CoA in the cytosol. (R)-2-Methyl-3-oxopropanoyl-CoA CoA-carbonylmutase, encoded by (H_akashiwo_Contig44_4_3) or (H_akashiwo_Contig595_14_1 and H_akashiwo_Contig595_15_1) or (H_akashiwo_Contig2209_1_1) or (H_akashiwo_Contig182_27_1) or (H_akashiwo_Contig463_5_1 and H_akashiwo_Contig1149_4_1).
- ATP + propanoyl-CoA + hydrogencarbonate <-> H+ + (S)-methylmalonyl-CoA + phosphate + ADP in the cytosol. Propanoyl-CoA:carbon-dioxide ligase (ADP-forming), encoded by (H_akashiwo_Contig776_9_3) or (H_akashiwo_Contig144_22_2) or (H_akashiwo_Contig616_1_1 and H_akashiwo_Contig616_2_1) or (H_akashiwo_Contig616_2_1) or (H_akashiwo_Contig2989_3_1).
Subsystem: propanoyl CoA degradation I

- S-methyl-L-methionine + L-homocysteine -> H+ + 2 L-methionine in the cytosol. Homocysteine Methyltransferase, encoded by (H_akashiwo_Contig1_247_1) or (H_akashiwo_Contig87_18_1) or (H_akashiwo_Contig1186_7_1).
Subsystem: S-methyl-L-methionine cycle

- L-tyrosine + dioxygen -> dopaquinone + H2O in the cytosol. L-Tyrosine,L-dopa:oxygen oxidoreductase, encoded by H_akashiwo_Contig1602_7_1.
Subsystem: pheomelanin biosynthesis

- L-tyrosine + dioxygen -> dopaquinone + H2O in the cytosol. L-Tyrosine,L-dopa:oxygen oxidoreductase, encoded by H_akashiwo_Contig1602_7_1.
Subsystem: L-dopa and L-dopachrome biosynthesis

- a diphospho-5'-ribonucleotide-[mRNA] + GTP + H+ -> a 5'-(5'-triphosphoguanosine)-(nucleotide)-[mRNA] + diphosphate in the cytosol. GTP:mRNA guanylyltransferase, encoded by (H_akashiwo_Contig69_1_1) or (H_akashiwo_Contig93_52_1) or (H_akashiwo_Contig692_8_1).
- S-adenosyl-L-methionine + a 5'-(5'-triphosphoguanosine)-(nucleotide)-[mRNA] -> a 5'-(N7-methyl 5'-triphosphoguanosine)-(ribonucleotide)-[mRNA] + S-adenosyl-L-homocysteine in the cytosol. S-adenosyl-L-methionine:mRNA (guanine-7-N-)-methyltransferase, encoded by H_akashiwo_Contig1471_5_1 and H_akashiwo_Contig1526_4_1.
Subsystem: mRNA capping I

- D-glucopyranose 6-phosphate -> 1D-myo-inositol 3-monophosphate in the cytosol. 1D-myo-inositol-3-phosphate lyase (isomerizing), encoded by (H_akashiwo_Contig391_8_1) or (H_akashiwo_Contig1456_12_1 and H_akashiwo_Contig1456_11_1 and H_akashiwo_Contig3422_1_1).
Subsystem: di-myo-inositol phosphate biosynthesis

- D-glucopyranose 6-phosphate -> 1D-myo-inositol 3-monophosphate in the cytosol. 1D-myo-inositol-3-phosphate lyase (isomerizing), encoded by (H_akashiwo_Contig391_8_1) or (H_akashiwo_Contig1456_12_1 and H_akashiwo_Contig1456_11_1 and H_akashiwo_Contig3422_1_1).
- a 1-phosphatidyl-1D-myo-inositol 3-phosphate + H2O -> a 1-phosphatidyl-1D-myo-inositol + phosphate in the cytosol. 1-phosphatidyl-1D-myo-inositol-3-phosphate 3-phosphohydrolase, encoded by (H_akashiwo_Contig84_2_1) or (H_akashiwo_Contig545_3_1) or (H_akashiwo_Contig84_3_1) or (H_akashiwo_Contig84_1_1) or (H_akashiwo_Contig1004_2_1) or (H_akashiwo_Contig5_42_1) or (H_akashiwo_Contig1726_1_1 and H_akashiwo_Contig1667_3_1) or (H_akashiwo_Contig171_17_1).
Subsystem: phosphatidylinositol biosynthesis I (bacteria)

- D-glucopyranose 6-phosphate -> 1D-myo-inositol 3-monophosphate in the cytosol. 1D-myo-inositol-3-phosphate lyase (isomerizing), encoded by (H_akashiwo_Contig391_8_1) or (H_akashiwo_Contig1456_12_1 and H_akashiwo_Contig1456_11_1 and H_akashiwo_Contig3422_1_1).
Subsystem: mycothiol biosynthesis

- D-glucopyranose 6-phosphate -> 1D-myo-inositol 3-monophosphate in the cytosol. 1D-myo-inositol-3-phosphate lyase (isomerizing), encoded by (H_akashiwo_Contig391_8_1) or (H_akashiwo_Contig1456_12_1 and H_akashiwo_Contig1456_11_1 and H_akashiwo_Contig3422_1_1).
- 1D-myo-inositol 3-monophosphate + H2O -> myo-inositol + phosphate in the cytosol. 1D-myo-Inositol 3-phosphate phosphahydrolase, encoded by (H_akashiwo_Contig480_4_1) or (H_akashiwo_Contig1_169_1) or (H_akashiwo_Contig2785_1_1) or (H_akashiwo_Contig129_3_1 and H_akashiwo_Contig42_39_1) or (H_akashiwo_Contig2564_1_1) or (H_akashiwo_Contig2152_3_1 and H_akashiwo_Contig2785_1_1) or (H_akashiwo_Contig2152_3_1).
Subsystem: myo-inositol biosynthesis

- myo-inositol + NAD+ <-> scyllo-inosose + NADH + H+ in the cytosol. myo-Inositol:NAD+ 2-oxidoreductase, encoded by H_akashiwo_Contig446_8_1 and H_akashiwo_Contig852_3_1.
- 3-oxopropanoate + CoA + NAD+ -> CO2 + NADH + acetyl-CoA in the cytosol. 3-Oxopropanoate:NAD+ oxidoreductase (decarboxylating,, encoded by (H_akashiwo_Contig6_155_1) or (H_akashiwo_Contig404_6_1) or (H_akashiwo_Contig8_109_1).
Subsystem: myo-inositol degradation I

- myo-inositol + NAD+ <-> scyllo-inosose + NADH + H+ in the cytosol. myo-Inositol:NAD+ 2-oxidoreductase, encoded by H_akashiwo_Contig446_8_1 and H_akashiwo_Contig852_3_1.
Subsystem: myo-inositol degradation II

- myo-inositol + NAD+ <-> scyllo-inosose + NADH + H+ in the cytosol. myo-Inositol:NAD+ 2-oxidoreductase, encoded by H_akashiwo_Contig446_8_1 and H_akashiwo_Contig852_3_1.
- α-D-glucopyranose 1-phosphate <-> D-glucopyranose 6-phosphate in the cytosol. alpha-D-Glucose 1-phosphate 1,6-phosphomutase, encoded by (H_akashiwo_Contig350_4_1 and H_akashiwo_Contig99_28_1) or (H_akashiwo_Contig1906_1_3) or (H_akashiwo_Contig3651_4_1 and H_akashiwo_Contig3651_1_1) or (H_akashiwo_Contig3651_4_1 and H_akashiwo_Contig870_8_1 and H_akashiwo_Contig3651_1_1) or (H_akashiwo_Contig350_3_1) or (H_akashiwo_Contig1089_11_1) or (H_akashiwo_Contig1906_1_4).
Subsystem: streptomycin biosynthesis

- myo-inositol + NAD+ <-> scyllo-inosose + NADH + H+ in the cytosol. myo-Inositol:NAD+ 2-oxidoreductase, encoded by H_akashiwo_Contig446_8_1 and H_akashiwo_Contig852_3_1.
Subsystem: myo-, chiro- and scyllo-inositol degradation

- NAD+ + ATP -> H+ + NADP+ + ADP in the cytosol. ATP:NAD+ 2'-phosphotransferase, encoded by (H_akashiwo_Contig3740_2_1) or (H_akashiwo_Contig5_82_1) or (H_akashiwo_Contig2679_1_1 and H_akashiwo_Contig3740_2_1 and H_akashiwo_Contig2679_3_1 and H_akashiwo_Contig2679_5_1) or (H_akashiwo_Contig2998_3_1 and H_akashiwo_Contig2998_4_1).
- NADPH [cytosol] + NAD+ [cytosol] + H+ [cytosol] <-> NADP+ [cytosol] + NADH [cytosol] + H+ [extracellular]. TRANS-RXN0-277.cp, encoded by H_akashiwo_Contig215_6_1 and H_akashiwo_Contig158_16_3.
Subsystem: NAD phosphorylation and dephosphorylation

- NAD+ + ATP -> H+ + NADP+ + ADP in the cytosol. ATP:NAD+ 2'-phosphotransferase, encoded by (H_akashiwo_Contig3740_2_1) or (H_akashiwo_Contig5_82_1) or (H_akashiwo_Contig2679_1_1 and H_akashiwo_Contig3740_2_1 and H_akashiwo_Contig2679_3_1 and H_akashiwo_Contig2679_5_1) or (H_akashiwo_Contig2998_3_1 and H_akashiwo_Contig2998_4_1).
Subsystem: PWY-8148

- NAD+ + ATP -> H+ + NADP+ + ADP in the cytosol. ATP:NAD+ 2'-phosphotransferase, encoded by (H_akashiwo_Contig3740_2_1) or (H_akashiwo_Contig5_82_1) or (H_akashiwo_Contig2679_1_1 and H_akashiwo_Contig3740_2_1 and H_akashiwo_Contig2679_3_1 and H_akashiwo_Contig2679_5_1) or (H_akashiwo_Contig2998_3_1 and H_akashiwo_Contig2998_4_1).
- NADPH [cytosol] + NAD+ [cytosol] + H+ [cytosol] <-> NADP+ [cytosol] + NADH [cytosol] + H+ [extracellular]. TRANS-RXN0-277.cp, encoded by H_akashiwo_Contig215_6_1 and H_akashiwo_Contig158_16_3.
Subsystem: NAD phosphorylation and transhydrogenation

- β-nicotinate D-ribonucleotide + ATP + H+ -> nicotinate adenine dinucleotide + diphosphate in the cytosol. ATP:nicotinamide-nucleotide adenylyltransferase, encoded by (H_akashiwo_Contig51_35_1) or (H_akashiwo_Contig2673_2_1) or (H_akashiwo_Contig1810_3_1 and H_akashiwo_Contig654_1_1).
- ATP + nicotinate adenine dinucleotide + L-glutamine + H2O -> H+ + L-glutamate + AMP + diphosphate + NAD+ in the cytosol. Deamido-NAD+:L-glutamine amido-ligase (AMP-forming), encoded by (H_akashiwo_Contig448_7_2) or (H_akashiwo_Contig812_10_1).
Subsystem: NAD salvage pathway V (PNC V cycle)

- NADH [cytosol] + a ubiquinone [cytosol] + 5 H+ [cytosol] <-> 4 H+ [extracellular] + NAD+ [cytosol] + a ubiquinol [cytosol]. NADH dehydrogenase (ubiquinone-8 ), encoded by (H_akashiwo_Contig1623_5_1) or (H_akashiwo_Contig956_12_1) or (H_akashiwo_Contig2104_1_1 and H_akashiwo_Contig571_13_1) or (H_akashiwo_Contig2813_3_1) or (H_akashiwo_Contig150_11_1) or (H_akashiwo_Contig662_3_1) or (H_akashiwo_Contig1994_4_1) or (H_akashiwo_Contig15_61_1) or (H_akashiwo_Contig11_84_2) or (H_akashiwo_Contig12_62_1) or (H_akashiwo_Contig96_7_1) or (H_akashiwo_Contig1973_3_1 and H_akashiwo_Contig2137_4_1) or (H_akashiwo_Contig1_73_1) or (H_akashiwo_Contig3247_6_1) or (H_akashiwo_Contig152_16_1) or (H_akashiwo_Contig289_16_1 and H_akashiwo_Contig289_15_1) or (H_akashiwo_Contig25_68_1) or (H_akashiwo_Contig7_113_1) or (H_akashiwo_Contig974_9_1) or (H_akashiwo_Contig474_7_1) or (H_akashiwo_Contig289_15_1) or (H_akashiwo_Contig897_11_1 and H_akashiwo_Contig1312_1_1) or (H_akashiwo_Contig3329_1_1) or (H_akashiwo_Contig335_6_1).
Subsystem: NADH to cytochrome bo oxidase electron transfer I

- NADH [cytosol] + a ubiquinone [cytosol] + 5 H+ [cytosol] <-> 4 H+ [extracellular] + NAD+ [cytosol] + a ubiquinol [cytosol]. NADH dehydrogenase (ubiquinone-8 ), encoded by (H_akashiwo_Contig1623_5_1) or (H_akashiwo_Contig956_12_1) or (H_akashiwo_Contig2104_1_1 and H_akashiwo_Contig571_13_1) or (H_akashiwo_Contig2813_3_1) or (H_akashiwo_Contig150_11_1) or (H_akashiwo_Contig662_3_1) or (H_akashiwo_Contig1994_4_1) or (H_akashiwo_Contig15_61_1) or (H_akashiwo_Contig11_84_2) or (H_akashiwo_Contig12_62_1) or (H_akashiwo_Contig96_7_1) or (H_akashiwo_Contig1973_3_1 and H_akashiwo_Contig2137_4_1) or (H_akashiwo_Contig1_73_1) or (H_akashiwo_Contig3247_6_1) or (H_akashiwo_Contig152_16_1) or (H_akashiwo_Contig289_16_1 and H_akashiwo_Contig289_15_1) or (H_akashiwo_Contig25_68_1) or (H_akashiwo_Contig7_113_1) or (H_akashiwo_Contig974_9_1) or (H_akashiwo_Contig474_7_1) or (H_akashiwo_Contig289_15_1) or (H_akashiwo_Contig897_11_1 and H_akashiwo_Contig1312_1_1) or (H_akashiwo_Contig3329_1_1) or (H_akashiwo_Contig335_6_1).
Subsystem: NADH to cytochrome bd oxidase electron transfer I

- NADH [cytosol] + a ubiquinone [cytosol] + 5 H+ [cytosol] <-> 4 H+ [extracellular] + NAD+ [cytosol] + a ubiquinol [cytosol]. NADH dehydrogenase (ubiquinone-8 ), encoded by (H_akashiwo_Contig1623_5_1) or (H_akashiwo_Contig956_12_1) or (H_akashiwo_Contig2104_1_1 and H_akashiwo_Contig571_13_1) or (H_akashiwo_Contig2813_3_1) or (H_akashiwo_Contig150_11_1) or (H_akashiwo_Contig662_3_1) or (H_akashiwo_Contig1994_4_1) or (H_akashiwo_Contig15_61_1) or (H_akashiwo_Contig11_84_2) or (H_akashiwo_Contig12_62_1) or (H_akashiwo_Contig96_7_1) or (H_akashiwo_Contig1973_3_1 and H_akashiwo_Contig2137_4_1) or (H_akashiwo_Contig1_73_1) or (H_akashiwo_Contig3247_6_1) or (H_akashiwo_Contig152_16_1) or (H_akashiwo_Contig289_16_1 and H_akashiwo_Contig289_15_1) or (H_akashiwo_Contig25_68_1) or (H_akashiwo_Contig7_113_1) or (H_akashiwo_Contig974_9_1) or (H_akashiwo_Contig474_7_1) or (H_akashiwo_Contig289_15_1) or (H_akashiwo_Contig897_11_1 and H_akashiwo_Contig1312_1_1) or (H_akashiwo_Contig3329_1_1) or (H_akashiwo_Contig335_6_1).
- a ubiquinone + succinate -> a ubiquinol + fumarate in the cytosol. succinate dehydrogenase (irreversible), encoded by (H_akashiwo_Contig226_10_1 and H_akashiwo_Contig286_12_1) or (H_akashiwo_Contig948_3_1) or (H_akashiwo_Contig1926_2_1) or (H_akashiwo_Contig214_15_1 and H_akashiwo_Contig1191_1_1) or (H_akashiwo_Contig1191_1_1) or (H_akashiwo_Contig13_39_1).
Subsystem: aerobic respiration III (alternative oxidase pathway)

- NADH + menadione + H+ -> NAD+ + menadiol in the cytosol. NADH dehydrogenase (quinone), encoded by (H_akashiwo_Contig662_3_1) or (H_akashiwo_Contig150_11_1) or (H_akashiwo_Contig956_12_1) or (H_akashiwo_Contig974_9_1) or (H_akashiwo_Contig2813_3_1) or (H_akashiwo_Contig152_16_1) or (H_akashiwo_Contig2104_1_1 and H_akashiwo_Contig571_13_1) or (H_akashiwo_Contig3247_6_1) or (H_akashiwo_Contig1623_5_1) or (H_akashiwo_Contig11_84_2) or (H_akashiwo_Contig2137_4_1).
Subsystem: menaquinol-4 biosynthesis II

- NAD+ + H2O -> AMP + β-nicotinamide D-ribonucleotide + 2 H+ in the cytosol. NAD+ phosphohydrolase, encoded by H_akashiwo_Contig1019_5_1.
- β-nicotinamide D-ribonucleotide + H2O -> 1-(β-D ribofuranosyl)nicotinamide + phosphate in the cytosol. Nicotinamide ribonucleotide phosphohydrolase, encoded by (H_akashiwo_Contig98_28_1) or (H_akashiwo_Contig1385_6_1) or (H_akashiwo_Contig801_1_1) or (H_akashiwo_Contig1120_6_1) or (H_akashiwo_Contig1103_7_1) or (H_akashiwo_Contig403_12_1) or (H_akashiwo_Contig1297_8_1 and H_akashiwo_Contig1372_4_2) or (H_akashiwo_Contig295_1_1 and H_akashiwo_Contig541_12_1 and H_akashiwo_Contig36_52_1).
Subsystem: NAD salvage pathway III (to nicotinamide riboside)

- UTP + N-acetyl-α-D-glucosamine 1-phosphate + H+ -> UDP-N-acetyl-α-D-glucosamine + diphosphate in the cytosol. UTP:N-acetyl-alpha-D-glucosamine-1-phosphate uridylyltransferase, encoded by (H_akashiwo_Contig725_3_1) or (H_akashiwo_Contig2760_3_1) or (H_akashiwo_Contig77_13_1) or (H_akashiwo_Contig725_3_1 and H_akashiwo_Contig77_13_1).
- UDP-N-acetyl-α-D-glucosamine + phosphoenolpyruvate -> UDP-N-acetyl-α-D-glucosamine-enolpyruvate + phosphate in the cytosol. Phosphoenolpyruvate:UDP-N-acetyl-D-glucosamine, encoded by (H_akashiwo_Contig1209_3_1) or (H_akashiwo_Contig1_263_1 and H_akashiwo_Contig1_261_1).
Subsystem: peptidoglycan recycling I

- 3 H+ + 3 malonyl-CoA + (E)-4-coumaroyl-CoA -> naringenin chalcone + 3 CO2 + 4 CoA in the cytosol. rxn01178, encoded by H_akashiwo_Contig3_228_1.
Subsystem: aromatic polyketides biosynthesis

- H+ + nitrate + NADPH -> nitrite + H2O + NADP+ in the cytosol. NADPH:nitrate oxidoreductase, encoded by (H_akashiwo_Contig639_12_1 and H_akashiwo_Contig2068_3_1) or (H_akashiwo_Contig10_132_1 and H_akashiwo_Contig185_10_4 and H_akashiwo_Contig343_11_1) or (H_akashiwo_Contig2068_3_1) or (H_akashiwo_Contig87_10_1) or (H_akashiwo_Contig250_16_1) or (H_akashiwo_Contig250_18_1).
- nitrite + 3 NAD(P)H + 5 H+ -> ammonium + 3 NAD(P)+ + 2 H2O in the cytosol. ammonium-hydroxide:NADP+ oxidoreductase, encoded by (H_akashiwo_Contig74_21_1) or (H_akashiwo_Contig3085_1_1) or (H_akashiwo_Contig3247_3_1).
Subsystem: nitrate reduction V (assimilatory)

- nitrite + a reduced c-type cytochrome + 2 H+ -> nitric oxide + H2O + an oxidized c-type cytochrome in the cytosol. NITRITE-REDUCTASE-CYTOCHROME-RXN, encoded by H_akashiwo_Contig2042_3_1.
Subsystem: nitrifier denitrification

- nitrite + a reduced c-type cytochrome + 2 H+ -> nitric oxide + H2O + an oxidized c-type cytochrome in the cytosol. NITRITE-REDUCTASE-CYTOCHROME-RXN, encoded by H_akashiwo_Contig2042_3_1.
Subsystem: ammonia oxidation II (anaerobic)

- nitrite + a reduced c-type cytochrome + 2 H+ -> nitric oxide + H2O + an oxidized c-type cytochrome in the cytosol. NITRITE-REDUCTASE-CYTOCHROME-RXN, encoded by H_akashiwo_Contig2042_3_1.
Subsystem: nitrate reduction VII (denitrification)

- nitrite + a reduced c-type cytochrome + 2 H+ -> nitric oxide + H2O + an oxidized c-type cytochrome in the cytosol. NITRITE-REDUCTASE-CYTOCHROME-RXN, encoded by H_akashiwo_Contig2042_3_1.
Subsystem: nitrite-dependent anaerobic methane oxidation

- ATP + 4-amino-2-methyl-5-pyrimidinemethanol -> H+ + ADP + 4-amino-2-methyl-5-(phosphooxymethyl)pyrimidine in the cytosol. ATP:4-amino-5-hydroxymethyl-2-methylpyrimidine 5-phosphotransferase, encoded by (H_akashiwo_Contig93_44_1) or (H_akashiwo_Contig902_2_1).
- 4-amino-2-methyl-5-(phosphooxymethyl)pyrimidine + ATP -> 4-amino-2-methyl-5-(diphosphooxymethyl)pyrimidine + ADP in the cytosol. ATP:4-amino-2-methyl-5-phosphomethylpyrimidine phosphotransferase, encoded by (H_akashiwo_Contig93_44_1) or (H_akashiwo_Contig902_2_1).
Subsystem: hydroxymethylpyrimidine salvage

- L-ornithine + carbamoyl phosphate <-> H+ + L-citrulline + phosphate in the cytosol. Carbamoyl-phosphate:L-ornithine carbamoyltransferase, encoded by H_akashiwo_Contig28_81_1.
- carbamate + 2 H+ -> CO2 + ammonium in the cytosol. cyanase, no gene assigned.
Subsystem: L-citrulline degradation

- L-ornithine + carbamoyl phosphate <-> H+ + L-citrulline + phosphate in the cytosol. Carbamoyl-phosphate:L-ornithine carbamoyltransferase, encoded by H_akashiwo_Contig28_81_1.
Subsystem: L-ornithine degradation II (Stickland reaction)

- H+ + L-ornithine -> CO2 + putrescine in the cytosol. L-Ornithine carboxy-lyase, encoded by (H_akashiwo_Contig205_15_1 and H_akashiwo_Contig239_10_1) or (H_akashiwo_Contig14_96_1) or (H_akashiwo_Contig1667_3_1).
Subsystem: superpathway of ornithine degradation

- H+ + L-ornithine -> CO2 + putrescine in the cytosol. L-Ornithine carboxy-lyase, encoded by (H_akashiwo_Contig205_15_1 and H_akashiwo_Contig239_10_1) or (H_akashiwo_Contig14_96_1) or (H_akashiwo_Contig1667_3_1).
Subsystem: putrescine biosynthesis III

- L-ornithine -> L-proline + ammonium in the cytosol. L-Ornithine ammonia-lyase(cyclizing), encoded by H_akashiwo_Contig173_10_1.
Subsystem: L-proline biosynthesis II (from arginine)

- L-ornithine -> L-proline + ammonium in the cytosol. L-Ornithine ammonia-lyase(cyclizing), encoded by H_akashiwo_Contig173_10_1.
Subsystem: L-arginine degradation VII (arginase 3 pathway)

- L-ornithine -> L-proline + ammonium in the cytosol. L-Ornithine ammonia-lyase(cyclizing), encoded by H_akashiwo_Contig173_10_1.
Subsystem: L-ornithine degradation I (L-proline biosynthesis)

- oxalate + H+ -> formate + CO2 in the cytosol. Oxalate carboxy-lyase, encoded by H_akashiwo_Contig15_5_1.
Subsystem: oxalate degradation V

- H+ + (R)-4'-phosphopantothenoyl-L-cysteine -> 4'-phosphopantetheine + CO2 in the cytosol. N-[(R)-4'-Phosphopantothenoyl]-L-cysteine carboxy-lyase, encoded by (H_akashiwo_Contig1021_1_1) or (H_akashiwo_Contig1234_7_1 and H_akashiwo_Contig1093_4_1) or (H_akashiwo_Contig179_23_1).
- H+ + 4'-phosphopantetheine + ATP -> 3'-dephospho-CoA + diphosphate in the cytosol. ATP:pantetheine-4'-phosphate adenylyltransferase, encoded by (H_akashiwo_Contig900_4_1) or (H_akashiwo_Contig1329_1_1).
Subsystem: coenzyme A biosynthesis III (archaea)

- α-D-glucose 6-phosphate <-> β-D-fructofuranose 6-phosphate in the cytosol. beta-D-Glucose 6-phosphate ketol-isomerase, encoded by (H_akashiwo_Contig32_69_6) or (H_akashiwo_Contig500_5_1) or (H_akashiwo_Contig444_10_1).
Subsystem: D-sorbitol biosynthesis I

- α-D-glucose 6-phosphate <-> β-D-fructofuranose 6-phosphate in the cytosol. beta-D-Glucose 6-phosphate ketol-isomerase, encoded by (H_akashiwo_Contig32_69_6) or (H_akashiwo_Contig500_5_1) or (H_akashiwo_Contig444_10_1).
Subsystem: sucrose biosynthesis III

- 3-phospho-D-glycerate + NAD+ <-> H+ + 3-phosphooxypyruvate + NADH in the cytosol. 3-Phospho-D-glycerate:NAD+ 2-oxidoreductase, encoded by (H_akashiwo_Contig481_3_1) or (H_akashiwo_Contig1592_6_1) or (H_akashiwo_Contig581_5_1) or (H_akashiwo_Contig1592_6_1 and H_akashiwo_Contig481_3_1) or (H_akashiwo_Contig204_17_1).
- O-phospho-L-serine + 2-oxoglutarate <-> L-glutamate + 3-phosphooxypyruvate in the cytosol. 3-Phosphoserine:2-oxoglutarate aminotransferase, encoded by (H_akashiwo_Contig581_5_1) or (H_akashiwo_Contig600_6_1 and H_akashiwo_Contig245_7_1) or (H_akashiwo_Contig204_17_1).
Subsystem: L-cysteine biosynthesis IX (Trichomonas vaginalis)

- a CDP-diacylglycerol + sn-glycerol 3-phosphate -> CMP + a phosphatidylglycerophosphate + H+ in the cytosol. 3-phosphatidyl-1'-glycerol-3'-phosphate synthase, encoded by (H_akashiwo_Contig857_2_1) or (H_akashiwo_Contig504_5_1).
- a phosphatidylglycerophosphate + H2O -> a phosphatidylglycerol + phosphate in the cytosol. PGP phosphatase, encoded by (H_akashiwo_Contig2523_1_1 and H_akashiwo_Contig2566_3_1) or (H_akashiwo_Contig200_4_1) or (H_akashiwo_Contig897_11_1 and H_akashiwo_Contig1312_1_1) or (H_akashiwo_Contig2965_2_1) or (H_akashiwo_Contig2566_2_1).
Subsystem: phosphatidylglycerol biosynthesis II (non-plastidic)

- a CDP-diacylglycerol + sn-glycerol 3-phosphate -> CMP + a phosphatidylglycerophosphate + H+ in the cytosol. 3-phosphatidyl-1'-glycerol-3'-phosphate synthase, encoded by (H_akashiwo_Contig857_2_1) or (H_akashiwo_Contig504_5_1).
- a phosphatidylglycerophosphate + H2O -> a phosphatidylglycerol + phosphate in the cytosol. PGP phosphatase, encoded by (H_akashiwo_Contig2523_1_1 and H_akashiwo_Contig2566_3_1) or (H_akashiwo_Contig200_4_1) or (H_akashiwo_Contig897_11_1 and H_akashiwo_Contig1312_1_1) or (H_akashiwo_Contig2965_2_1) or (H_akashiwo_Contig2566_2_1).
Subsystem: phosphatidylglycerol biosynthesis I (plastidic)

- N-acetyl-D-glucosamine 6-phosphate <-> N-acetyl-α-D-glucosamine 1-phosphate in the cytosol. N-Acetyl-D-glucosamine 1-phosphate 1,6-phosphomutase, encoded by (H_akashiwo_Contig4432_1_1 and H_akashiwo_Contig143_19_1) or (H_akashiwo_Contig3651_4_1 and H_akashiwo_Contig3651_1_1) or (H_akashiwo_Contig3651_4_1 and H_akashiwo_Contig870_8_1 and H_akashiwo_Contig3651_1_1).
Subsystem: chitin derivatives degradation

- phosphate + acetyl-CoA <-> acetyl phosphate + CoA in the cytosol. Acetyl-CoA:orthophosphate acetyltransferase, encoded by (H_akashiwo_Contig533_7_1) or (H_akashiwo_Contig43_29_1).
Subsystem: gallate degradation III (anaerobic)

- phosphate + acetyl-CoA <-> acetyl phosphate + CoA in the cytosol. Acetyl-CoA:orthophosphate acetyltransferase, encoded by (H_akashiwo_Contig533_7_1) or (H_akashiwo_Contig43_29_1).
Subsystem: acetate and ATP formation from acetyl-CoA I

- phosphate + acetyl-CoA <-> acetyl phosphate + CoA in the cytosol. Acetyl-CoA:orthophosphate acetyltransferase, encoded by (H_akashiwo_Contig533_7_1) or (H_akashiwo_Contig43_29_1).
Subsystem: pyruvate fermentation to acetate IV

- pyruvate + NAD+ + CoA -> acetyl-CoA + CO2 + NADH in the cytosol. pyruvate dehydrogenase (NAD+), encoded by (H_akashiwo_Contig1755_4_1) or (H_akashiwo_Contig926_4_1) or (H_akashiwo_Contig346_9_2) or (H_akashiwo_Contig973_3_1 and H_akashiwo_Contig1246_3_1) or (H_akashiwo_Contig769_10_1).
- phosphate + acetyl-CoA <-> acetyl phosphate + CoA in the cytosol. Acetyl-CoA:orthophosphate acetyltransferase, encoded by (H_akashiwo_Contig533_7_1) or (H_akashiwo_Contig43_29_1).
Subsystem: pyruvate fermentation to acetate II

- phosphate + acetyl-CoA <-> acetyl phosphate + CoA in the cytosol. Acetyl-CoA:orthophosphate acetyltransferase, encoded by (H_akashiwo_Contig533_7_1) or (H_akashiwo_Contig43_29_1).
Subsystem: sulfolactate degradation II

- phosphate + acetyl-CoA <-> acetyl phosphate + CoA in the cytosol. Acetyl-CoA:orthophosphate acetyltransferase, encoded by (H_akashiwo_Contig533_7_1) or (H_akashiwo_Contig43_29_1).
Subsystem: methanogenesis from acetate

- phosphate + acetyl-CoA <-> acetyl phosphate + CoA in the cytosol. Acetyl-CoA:orthophosphate acetyltransferase, encoded by (H_akashiwo_Contig533_7_1) or (H_akashiwo_Contig43_29_1).
Subsystem: sulfoacetaldehyde degradation I

- a 1,2-diacyl-sn-glycerol + CDP-choline <-> a phosphatidylcholine + CMP + H+ in the cytosol. CDPcholine:1,2-diacylglycerol cholinephosphotransferase, encoded by (H_akashiwo_Contig116_18_1) or (H_akashiwo_Contig813_6_1) or (H_akashiwo_Contig812_3_1).
- a phosphatidylcholine + H2O -> a phosphatidate + choline + H+ in the cytosol. N-acylphosphatidylethanolamine-specific phospholipase D, encoded by (H_akashiwo_Contig863_7_1) or (H_akashiwo_Contig356_1_1 and H_akashiwo_Contig411_9_1).
Subsystem: choline biosynthesis III

- UDP-N-acetyl-α-D-muramoyl-L-alanyl-γ-D-glutamyl-meso-2,6-diaminopimeloyl-D-alanyl-D-alanine + di-trans,octa-cis-undecaprenyl phosphate -> Und-PP-Mur2Ac-L-Ala-γ-D-Glu-DAP-D-Ala-D-Ala + UMP in the cytosol. UDP-N-acetylmuramoyl-L-alanyl-D-glutamyl-meso-2,6-diaminopimelyl-D-alanyl-D-alanine:undecaprenyl-phosphate transferase, encoded by H_akashiwo_Contig23_34_1.
Subsystem: peptidoglycan biosynthesis I (meso-diaminopimelate containing)